D-glucarate degradation in Microbacterium ulmi

Class: Carbohydrate acid metabolism. Proteins placed by automatic annotation (unreviewed entries).

Sub-pathway: 2,5-dioxopentanoate from D-glucarate
Step 2 of 2: 5-dehydro-4-deoxyglucarate dehydratase (EC 4.2.1.41). Genes: HLA99_12305 (A0A7Y2M1I9)
  5-dehydro-4-deoxy-D-glucarate + H(+) = 2,5-dioxopentanoate + CO2 + H2O [RHEA:24608]
